EMBL GEMs Hyphomicrobium sulfonivorans WDL6: Threonine and Lysine Metabolism
Organism: Hyphomicrobium sulfonivorans WDL6
13 reactions and 15 genes.
The model file names no subsystems; reactions are grouped by the subsystem or pathway that their identifiers have in BiGG, VMH, KEGG or MetaCyc, so a group may be only a fragment of its pathway.

- L-Aspartate + ATP <-> 4-Phospho-L-aspartate + ADP in the cytosol. Aspartate kinase (EC 2.7.2.4), encoded by WP_068462230.1.
- L-Aspartate 4-semialdehyde + NADP+ + Phosphate <-> 4-Phospho-L-aspartate + H+ + NADPH in the cytosol. Aspartate-semialdehyde dehydrogenase (EC 1.2.1.11), encoded by WP_068462935.1.
- L-Allo-threonine + NADP+ <-> L-2-Amino-3-oxobutanoate + H+ + NADPH in the cytosol. L-allo-threonine dehydrogenase (EC 1.1.1.381), encoded by WP_068459742.1.
- L-Homoserine + NADP+ <-> L-Aspartate 4-semialdehyde + H+ + NADPH in the cytosol. Homoserine dehydrogenase (NADPH) (EC 1.1.1.3), encoded by WP_068461703.1.
- L-Aspartate 4-semialdehyde + Pyruvate -> 2,3-Dihydrodipicolinate + H+ + 2 H2O in the cytosol. Dihydrodipicolinate synthase, encoded by WP_068459091.1.
- 2,3-Dihydrodipicolinate + H+ + NADPH -> NADP+ + 2,3,4,5-Tetrahydrodipicolinate in the cytosol. Dihydrodipicolinate reductase (NADPH) (EC 1.3.1.26), encoded by WP_068462948.1.
- H2O + Succinyl-CoA + 2,3,4,5-Tetrahydrodipicolinate -> CoA + N-Succinyl-2-L-amino-6-oxoheptanedioate in the cytosol. Tetrahydrodipicolinate succinylase (EC 2.3.1.117), encoded by WP_068461962.1.
- 2-Oxoglutarate + N-Succinyl-LL-2,6-diaminoheptanedioate <-> L-Glutamate + N-Succinyl-2-L-amino-6-oxoheptanedioate in the cytosol. Succinyldiaminopimelate transaminase (EC 2.6.1.17), encoded by WP_068458903.1 or WP_068462896.1 or WP_083509450.1.
- ATP + L-Homoserine -> ADP + H+ + O-Phospho-L-homoserine in the cytosol. Homoserine kinase (EC 2.7.1.39), encoded by WP_068464906.1.
- H2O + O-Phospho-L-homoserine -> Phosphate + L-Threonine in the cytosol. Threonine synthase (EC 4.2.3.1), encoded by WP_068462681.1.
- H2O + N-Succinyl-LL-2,6-diaminoheptanedioate -> LL-2,6-Diaminoheptanedioate + Succinate in the cytosol. Succinyl-diaminopimelate desuccinylase (EC 3.5.1.18), encoded by WP_068461955.1.
- LL-2,6-Diaminoheptanedioate <-> Meso-2,6-Diaminoheptanedioate in the cytosol. Diaminopimelate epimerase (EC 5.1.1.7), encoded by WP_068463081.1.
- Meso-2,6-Diaminoheptanedioate + H+ -> CO2 + L-Lysine in the cytosol. Diaminopimelate decarboxylase (EC 4.1.1.20), encoded by WP_068461975.1.

Genes: WP_068462935.1, WP_068462230.1, WP_068459742.1, WP_068461975.1, WP_068463081.1, WP_068462948.1, WP_068459091.1, WP_068461703.1, WP_068464906.1, WP_068461955.1, WP_068458903.1, WP_068462896.1, WP_083509450.1, WP_068461962.1, WP_068462681.1